One subsystem of 498199.7 (emmamglass/ProbioticsAndWomensHealth), a genome-scale metabolic model of Dietzia cercidiphylli: 17 reactions and 12 genes.
The model file names no subsystems; reactions are grouped by the subsystem or pathway that their identifiers have in BiGG, VMH, KEGG or MetaCyc, so a group may be only a fragment of its pathway.
Gene identifiers with a prefix, such as dpc:A6048_16790, appear to be sequence matches in KEGG and can belong to other species.

1. Valine--Pyruvate Aminotransferase, EC 2.6.1.66
   L-Valine + Pyruvate ⇌ 3-Methyl-2-oxobutanoate + L-Alanine  (cytosol)
   Genes: dpc:A6048_16790 or diz:CT688_14510

2. 2-Isopropylmalate Synthase, EC 2.3.3.13, 4.1.3.12
   H2O + Acetyl-CoA + 3-Methyl-2-oxobutanoate → CoA + H+ + 2-Isopropylmalate  (cytosol)
   Genes: dpc:A6048_01995

3. Isopropylmalate Isomerase, EC 4.2.1.33
   2-Isopropylmalate ⇌ H2O + 2-Isopropylmaleate  (cytosol)
   Genes: diz:CT688_09330 or diz:CT688_09335

4. Isopropylmalate Isomerase, EC 4.2.1.33
   3-Isopropylmalate ⇌ 2-Isopropylmaleate + H2O  (cytosol)
   Genes: diz:CT688_09330 or diz:CT688_09335

5. Dihydroxy-Acid Dehydratase, EC 4.2.1.9
   2,3-Dihydroxy-3-methylvalerate → H2O + 3MOP  (cytosol)
   Genes: dpc:A6048_10315 or dpc:A6048_09670

6. (S)-2-acetolactate pyruvate-lyase (carboxylating), EC 2.2.1.6, 4.1.3.18
   2 Pyruvate + H+ → CO2 + (2S)-2-hydroxy-2-methyl-3-oxobutanoate  (cytosol)
   Genes: dpc:A6048_12820 or diz:CT688_09435 or diz:CT688_09440

7. (R)-2,3-Dihydroxy-3-methylbutanoate:NADP+ oxidoreductase (isomerizing), EC 1.1.1.86
   NADPH + H+ + (2S)-2-hydroxy-2-methyl-3-oxobutanoate ⇌ NADP + (2R)-2,3-dihydroxy-3-methylbutanoate  (cytosol)
   Genes: dpc:A6048_09650

8. (R)-2,3-Dihydroxy-3-methylbutanoate hydro-lyase, EC 4.2.1.9
   (2R)-2,3-dihydroxy-3-methylbutanoate → H2O + 3-Methyl-2-oxobutanoate  (cytosol)
   Genes: dpc:A6048_10315 or dpc:A6048_09670

9. (S)-2-Acetolactate methylmutase, EC 1.1.1.86, 5.4.99.3
   (2S)-2-hydroxy-2-methyl-3-oxobutanoate ⇌ 2-Oxo-3-hydroxyisovalerate  (cytosol)
   Genes: dpc:A6048_09650

10. (R)-2,3-Dihydroxy-3-methylbutanoate:NADP+ oxidoreductase, EC 1.1.1.86
   NADP + 2,3-Dihydroxy-isovalerate ⇌ NADPH + H+ + 2-Oxo-3-hydroxyisovalerate  (cytosol)
   Genes: dpc:A6048_09650

11. (2R,3S)-3-isopropylmalate:NAD+ oxidoreductase, EC 1.1.1.85
   3-Isopropylmalate + NAD ⇌ 2-isopropyl-3-oxosuccinate + NADH + H+  (cytosol)
   Genes: diz:CT688_09405

12. (R)-2,3-Dihydroxy-3-methylpentanoate:NADP+ oxidoreductase, EC 1.1.1.86
   NADP + 2,3-Dihydroxy-3-methylvalerate ⇌ NADPH + H+ + (R)-3-Hydroxy-3-methyl-2-oxopentanoate  (cytosol)
   Genes: dpc:A6048_09650

13. (S)-2-Aceto-2-hydroxybutanoate:NADP+ oxidoreductase (isomerizing), EC 1.1.1.86, 5.4.99.3
   2-Aceto-2-hydroxybutanoate ⇌ (R)-3-Hydroxy-3-methyl-2-oxopentanoate  (cytosol)
   Genes: dpc:A6048_09650

14. (R)-2-Methylmalate Hydro-Lyase, EC 4.2.1.35
   D-Citramalate ⇌ H2O + Citraconate  (cytosol)
   Genes: diz:CT688_09330 or diz:CT688_09335

15. 2-methylmaleate hydratase
   Citraconate + H2O ⇌ D-erythro-3-Methylmalate  (cytosol)
   Genes: diz:CT688_09330 or diz:CT688_09335

16. (2R,3S)-3-methylmalate:NAD+ oxidoreductase, EC 1.1.1.85
   D-erythro-3-Methylmalate + NAD → NADH + CO2 + 2-Oxobutyrate  (cytosol)
   Genes: diz:CT688_09405

17. Acetolactate Synthase, EC 2.2.1.6
   Pyruvate + H+ + 2-Oxobutyrate ⇌ CO2 + 2-Aceto-2-hydroxybutanoate  (cytosol)
   Genes: dpc:A6048_12820 or diz:CT688_09435 or diz:CT688_09440

Genes: dpc:A6048_16790, diz:CT688_14510, dpc:A6048_10315, dpc:A6048_09670, dpc:A6048_12820, diz:CT688_09435, diz:CT688_09440, diz:CT688_09405, dpc:A6048_09650, diz:CT688_09330, diz:CT688_09335, dpc:A6048_01995

Subsystem: Valine, leucine and isoleucine biosynthesis